Protein glycosylation in Ictidomys tridecemlineatus

Class: Protein modification. Proteins placed by automatic annotation (unreviewed entries).

Member: alpha-1,3-mannosyl-glycoprotein 2-beta-N-acetylglucosaminyltransferase (EC 2.4.1.101). Genes: Mgat1 (I3N332)
  N(4)-(alpha-D-Man-(1->3)-[alpha-D-Man-(1->3)-[alpha-D-Man-(1->6)]-alpha-D-Man-(1->6)]-beta-D-Man-(1->4)-beta-D-GlcNAc-(1->4)-beta-D-GlcNAc)-L-asparaginyl-[protein] (N-glucan mannose isomer 5A1,2) + UDP-N-acetyl-alpha-D-glucosamine = N(4)-{beta-D-GlcNAc-(1->2)-alpha-D-Man-(1->3)-[alpha-D-Man-(1->3)-[alpha-D-Man-(1->6)]-alpha-D-Man-(1->6)]-beta-D-Man-(1->4)-beta-D-GlcNAc-(1->4)-beta-D-GlcNAc}-L-asparaginyl-[protein] + UDP + H(+) [RHEA:11456]
Member: alpha-1,6-mannosyl-glycoprotein 2-beta-N-acetylglucosaminyltransferase (EC 2.4.1.143). Genes: Mgat2 (I3M8X4)
  an N(4)-{beta-D-GlcNAc-(1->2)-alpha-D-Man-(1->3)-[alpha-D-Man-(1->6)]-beta-D-Man-(1->4)-beta-D-GlcNAc-(1->4)-beta-D-GlcNAc}-L-asparaginyl-[protein] + UDP-N-acetyl-alpha-D-glucosamine = N(4)-{beta-D-GlcNAc-(1->2)-alpha-D-Man-(1->3)-[beta-D-GlcNAc-(1->2)-alpha-D-Man-(1->6)]-beta-D-Man-(1->4)-beta-D-GlcNAc-(1->4)-beta-D-GlcNAc}-L-asparaginyl-[protein] + UDP + H(+) [RHEA:12941]
Member: glycoprotein 6-alpha-L-fucosyltransferase (EC 2.4.1.68). Genes: Fut8 (I3MRN8)
  N(4)-{beta-D-GlcNAc-(1->2)-alpha-D-Man-(1->3)-[beta-D-GlcNAc-(1->2)-alpha-D-Man-(1->6)]-beta-D-Man-(1->4)-beta-D-GlcNAc-(1->4)-beta-D-GlcNAc}-L-asparaginyl-[protein] + GDP-beta-L-fucose = an N(4)-{beta-D-GlcNAc-(1->2)-alpha-D-Man-(1->3)-[beta-D-GlcNAc-(1->2)-alpha-D-Man-(1->6)]-beta-D-Man-(1->4)-beta-D-GlcNAc-(1->4)-[alpha-L-Fuc-(1->6)]-beta-D-GlcNAc}-L-asparaginyl-[protein] + GDP + H(+) [RHEA:12985]
Member: UDP-N-acetylglucosamine--dolichyl-phosphate N-acetylglucosaminephosphotransferase (EC 2.7.8.15). Genes: Dpagt1 (I3MMX2)
  a di-trans,poly-cis-dolichyl phosphate + UDP-N-acetyl-alpha-D-glucosamine = an N-acetyl-alpha-D-glucosaminyl-diphospho-di-trans,poly-cis-dolichol + UMP [RHEA:13289]
Member: dolichyldiphosphatase (EC 3.6.1.43). Genes: Dolpp1 (I3NDM0)
  a di-trans,poly-cis-dolichyl diphosphate + H2O = a di-trans,poly-cis-dolichyl phosphate + phosphate + H(+) [RHEA:14385]
Member: xylosylprotein 4-beta-galactosyltransferase (EC 2.4.1.133). Genes: B4galt7 (I3N4E6)
  3-O-(beta-D-xylosyl)-L-seryl-[protein] + UDP-alpha-D-galactose = 3-O-(beta-D-galactosyl-(1->4)-beta-D-xylosyl)-L-seryl-[protein] + UDP + H(+) [RHEA:15297]
Member: N-acetylgalactosaminide beta-1,3-galactosyltransferase (EC 2.4.1.122). Genes: C1galt1 (I3N372)
  an N-acetyl-alpha-D-galactosaminyl derivative + UDP-alpha-D-galactose = a beta-D-galactosyl-(1->3)-N-acetyl-alpha-D-galactosaminyl derivative + UDP + H(+) [RHEA:15621]
  a 3-O-[N-acetyl-alpha-D-galactosaminyl]-L-seryl-[protein] + UDP-alpha-D-galactose = a 3-O-[beta-D-galactosyl-(1->3)-N-acetyl-alpha-D-galactosaminyl]-L-seryl-[protein] + UDP + H(+) [RHEA:56200]
  a 3-O-[N-acetyl-alpha-D-galactosaminyl]-L-threonyl-[protein] + UDP-alpha-D-galactose = a 3-O-[beta-D-galactosyl-(1->3)-N-acetyl-alpha-D-galactosaminyl]-L-threonyl-[protein] + UDP + H(+) [RHEA:56196]
Member: alpha-1,6-mannosyl-glycoprotein 6-beta-N-acetylglucosaminyltransferase (EC 2.4.1.155). Genes: Mgat5 (I3M4T8), Mgat5b (I3N8L0)
  N(4)-{beta-D-GlcNAc-(1->2)-[beta-D-GlcNAc-(1->4)]-alpha-D-Man-(1->3)-[beta-D-GlcNAc-(1->2)-alpha-D-Man-(1->6)]-beta-D-Man-(1->4)-beta-D-GlcNAc-(1->4)-beta-D-GlcNAc}-L-asparaginyl-[protein] + UDP-N-acetyl-alpha-D-glucosamine = N(4)-{beta-D-GlcNAc-(1->2)-[beta-D-GlcNAc-(1->4)]-alpha-D-Man-(1->3)-[beta-D-GlcNAc-(1->2)-[beta-D-GlcNAc-(1->6)]-alpha-D-Man-(1->6)]-beta-D-Man-(1->4)-beta-D-GlcNAc-(1->4)-beta-D-GlcNAc}-L-asparaginyl-[protein] + UDP + H(+) [RHEA:16921]
Member: N-acetyllactosamine synthase (EC 2.4.1.90). Genes: B4GALT2 (I3M476), B4galt1 (I3M5Q2), B4galt4 (I3MX39)
  N-acetyl-D-glucosamine + UDP-alpha-D-galactose = beta-D-galactosyl-(1->4)-N-acetyl-D-glucosamine + UDP + H(+) [RHEA:17745]
Member: N-acetyllactosamine synthase (EC 2.4.1.90); neolactotriaosylceramide beta-1,4-galactosyltransferase (EC 2.4.1.275); beta-N-acetylglucosaminylglycopeptide beta-1,4-galactosyltransferase (EC 2.4.1.38). Genes: B4galt3 (I3M7Y4)
  N-acetyl-D-glucosamine + UDP-alpha-D-galactose = beta-D-galactosyl-(1->4)-N-acetyl-D-glucosamine + UDP + H(+) [RHEA:17745]
  a beta-D-GlcNAc-(1->3)-beta-D-Gal-(1->4)-beta-D-Glc-(1<->1)-Cer(d18:1(4E)) + UDP-alpha-D-galactose = a neolactoside nLc4Cer(d18:1(4E)) + UDP + H(+) [RHEA:31499]
  an N-acetyl-beta-D-glucosaminyl derivative + UDP-alpha-D-galactose = a beta-D-galactosyl-(1->4)-N-acetyl-beta-D-glucosaminyl derivative + UDP + H(+) [RHEA:22932]
  a neolactoside IV(3)-beta-GlcNAc-nLc4Cer + UDP-alpha-D-galactose = a neolactoside nLc6Cer + UDP + H(+) [RHEA:62548]
  a beta-D-glucosylceramide + UDP-alpha-D-galactose = a beta-D-galactosyl-(1->4)-beta-D-glucosyl-(1<->1)-ceramide + UDP + H(+) [RHEA:62552]
Member: N-acetylglucosaminyl-proteoglycan 4-beta-glucuronosyltransferase (EC 2.4.1.225). Genes: Ext1 (I3MQ09)
  3-O-{alpha-D-GlcNAc-[(1->4)-beta-D-GlcA-(1->4)-alpha-D-GlcNAc](n)-(1->4)-beta-D-GlcA-(1->3)-beta-D-Gal-(1->3)-beta-D-Gal-(1->4)-beta-D-Xyl}-L-seryl-[protein] + UDP-alpha-D-glucuronate = 3-O-{[(1->4)-beta-D-GlcA-(1->4)-alpha-D-GlcNAc](n+1)-(1->4)-beta-D-GlcA-(1->3)-beta-D-Gal-(1->3)-beta-D-Gal-(1->4)-beta-D-Xyl}-L-seryl-[protein] + UDP + H(+) [RHEA:20908]
Member: dolichyl-phosphate beta-D-mannosyltransferase (EC 2.4.1.83). Genes: Dpm1 (I3MNC2), ENSSTOG00000023231.2 (A0A287CRZ0)
  a di-trans,poly-cis-dolichyl phosphate + GDP-alpha-D-mannose = a di-trans,poly-cis-dolichyl beta-D-mannosyl phosphate + GDP [RHEA:21184]
Member: dolichyl-diphosphooligosaccharide--protein glycotransferase (EC 2.4.99.18). Genes: Stt3b (I3MLC5), Stt3a (I3NES7), LOC101972279 (A0A287DBP4)
  a di-trans,poly-cis-dolichyl diphosphooligosaccharide + L-asparaginyl-[protein] = N(4)-(oligosaccharide-(1->4)-N-acetyl-beta-D-glucosaminyl-(1->4)-N-acetyl-beta-D-glucosaminyl)-L-asparaginyl-[protein] + a di-trans,poly-cis-dolichyl diphosphate + H(+) [RHEA:22980]
Member: galactosylgalactosylxylosylprotein 3-beta-glucuronosyltransferase (EC 2.4.1.135). Genes: B3gat3 (I3M1D2), B3gat1 (I3MFC5), B3gat2 (I3NAF3)
  3-O-(beta-D-galactosyl-(1->3)-beta-D-galactosyl-(1->4)-beta-D-xylosyl)-L-seryl-[protein] + UDP-alpha-D-glucuronate = 3-O-(beta-D-GlcA-(1->3)-beta-D-Gal-(1->3)-beta-D-Gal-(1->4)-beta-D-Xyl)-L-seryl-[protein] + UDP + H(+) [RHEA:24168]
Member: GDP-Man:Man1GlcNAc2-PP-dolichol alpha-1,3-mannosyltransferase (EC 2.4.1.132); GDP-Man:Man2GlcNAc2-PP-dolichol alpha-1,6-mannosyltransferase (EC 2.4.1.257). Genes: Alg2 (I3M1J8)
  a beta-D-Man-(1->4)-beta-D-GlcNAc-(1->4)-alpha-D-GlcNAc-diphospho-di-trans,poly-cis-dolichol + GDP-alpha-D-mannose = an alpha-D-Man-(1->3)-beta-D-Man-(1->4)-beta-D-GlcNAc-(1->4)-alpha-D-GlcNAc-diphospho-di-trans,poly-cis-dolichol + GDP + H(+) [RHEA:29515]
  an alpha-D-Man-(1->3)-beta-D-Man-(1->4)-beta-D-GlcNAc-(1->4)-alpha-D-GlcNAc-diphospho-di-trans,poly-cis-dolichol + GDP-alpha-D-mannose = an alpha-D-Man-(1->3)-[alpha-D-Man-(1->6)]-beta-D-Man-(1->4)-beta-D-GlcNAc-(1->4)-alpha-D-GlcNAc-diphospho-di-trans,poly-cis-dolichol + GDP + H(+) [RHEA:29519]
  an alpha-D-Man-(1->6)-beta-D-Man-(1->4)-beta-D-GlcNAc-(1->4)-alpha-D-GlcNAc-diphospho-di-trans,poly-cis-dolichol + GDP-alpha-D-mannose = an alpha-D-Man-(1->3)-[alpha-D-Man-(1->6)]-beta-D-Man-(1->4)-beta-D-GlcNAc-(1->4)-alpha-D-GlcNAc-diphospho-di-trans,poly-cis-dolichol + GDP + H(+) [RHEA:79027]
  a beta-D-Man-(1->4)-beta-D-GlcNAc-(1->4)-alpha-D-GlcNAc-diphospho-di-trans,poly-cis-dolichol + GDP-alpha-D-mannose = an alpha-D-Man-(1->6)-beta-D-Man-(1->4)-beta-D-GlcNAc-(1->4)-alpha-D-GlcNAc-diphospho-di-trans,poly-cis-dolichol + GDP + H(+) [RHEA:79023]
Member: GDP-Man:Man3GlcNAc2-PP-dolichol alpha-1,2-mannosyltransferase (EC 2.4.1.131). Genes: Alg11 (I3N6G0)
  an alpha-D-Man-(1->3)-[alpha-D-Man-(1->6)]-beta-D-Man-(1->4)-beta-D-GlcNAc-(1->4)-alpha-D-GlcNAc-diphospho-di-trans,poly-cis-dolichol + 2 GDP-alpha-D-mannose = an alpha-D-Man-(1->2)-alpha-D-Man-(1->2)-alpha-D-Man-(1->3)-[alpha-D-Man-(1->6)]-beta-D-Man-(1->4)-beta-D-GlcNAc-(1->4)-alpha-D-GlcNAc-diphospho-di-trans,poly-cis-dolichol + 2 GDP + 2 H(+) [RHEA:29523]
Member: dolichyl-P-Man:Man5GlcNAc2-PP-dolichol alpha-1,3-mannosyltransferase (EC 2.4.1.258). Genes: Alg3 (I3N142)
  an alpha-D-Man-(1->2)-alpha-D-Man-(1->2)-alpha-D-Man-(1->3)-[alpha-D-Man-(1->6)]-beta-D-Man-(1->4)-beta-D-GlcNAc-(1->4)-alpha-D-GlcNAc-diphospho-di-trans,poly-cis-dolichol + a di-trans,poly-cis-dolichyl beta-D-mannosyl phosphate = an alpha-D-Man-(1->2)-alpha-D-Man-(1->2)-alpha-D-Man-(1->3)-[alpha-D-Man-(1->3)-alpha-D-Man-(1->6)]-beta-D-Man-(1->4)-beta-D-GlcNAc-(1->4)-alpha-D-GlcNAc-diphospho-di-trans,poly-cis-dolichol + a di-trans,poly-cis-dolichyl phosphate + H(+) [RHEA:29527]
Member: dolichyl-P-Man:Man7GlcNAc2-PP-dolichol alpha-1,6-mannosyltransferase (EC 2.4.1.260). Genes: Alg12 (I3MBT1)
  an alpha-D-Man-(1->2)-alpha-D-Man-(1->2)-alpha-D-Man-(1->3)-[alpha-D-Man-(1->2)-alpha-D-Man-(1->3)-alpha-D-Man-(1->6)]-beta-D-Man-(1->4)-beta-D-GlcNAc-(1->4)-alpha-D-GlcNAc-diphospho-di-trans,poly-cis-dolichol + a di-trans,poly-cis-dolichyl beta-D-mannosyl phosphate = an alpha-D-Man-(1->2)-alpha-D-Man-(1->2)-alpha-D-Man-(1->3)-[alpha-D-Man-(1->2)-alpha-D-Man-(1->3)-[alpha-D-Man-(1->6)]-alpha-D-Man-(1->6)]-beta-D-Man-(1->4)-beta-D-GlcNAc-(1->4)-alpha-D-GlcNAc-diphospho-di-trans,poly-cis-dolichol + a di-trans,poly-cis-dolichyl phosphate + H(+) [RHEA:29535]
Member: dolichyl-P-Glc:Man9GlcNAc2-PP-dolichol alpha-1,3-glucosyltransferase (EC 2.4.1.267). Genes: Alg6 (I3NEE8)
  an alpha-D-Man-(1->2)-alpha-D-Man-(1->2)-alpha-D-Man-(1->3)-[alpha-D-Man-(1->2)-alpha-D-Man-(1->3)-[alpha-D-Man-(1->2)-alpha-D-Man-(1->6)]-alpha-D-Man-(1->6)]-beta-D-Man-(1->4)-beta-D-GlcNAc-(1->4)-alpha-D-GlcNAc-diphospho-di-trans,poly-cis-dolichol + a di-trans,poly-cis-dolichyl beta-D-glucosyl phosphate = an alpha-D-Glc-(1->3)-alpha-D-Man-(1->2)-alpha-D-Man-(1->2)-alpha-D-Man-(1->3)-[alpha-D-Man-(1->2)-alpha-D-Man-(1->3)-[alpha-D-Man-(1->2)-alpha-D-Man-(1->6)]-alpha-D-Man-(1->6)]-beta-D-Man-(1->4)-beta-D-GlcNAc-(1->4)-alpha-D-GlcNAc-diphospho-di-trans,poly-cis-dolichol + a di-trans,poly-cis-dolichyl phosphate + H(+) [RHEA:30635]
Member: glucosylceramide beta-1,4-galactosyltransferase (EC 2.4.1.274). Genes: B4galt5 (I3M349), B4galt6 (I3MGC4)
  a beta-D-glucosyl-(1<->1')-N-acylsphing-4-enine + UDP-alpha-D-galactose = a beta-D-Gal-(1->4)-beta-D-Glc-(1<->1)-Cer(d18:1(4E)) + UDP + H(+) [RHEA:31495]
Member: protein O-mannose beta-1,4-N-acetylglucosaminyltransferase (EC 2.4.1.312). Genes: Pomgnt2 (A0A287D299)
  3-O-(alpha-D-mannosyl)-L-threonyl-[protein] + UDP-N-acetyl-alpha-D-glucosamine = 3-O-(N-acetyl-beta-D-glucosaminyl-(1->4)-alpha-D-mannosyl)-L-threonyl-[protein] + UDP + H(+) [RHEA:37663]
Member. Genes: B4gat1 (I3N851)
  3-O-[beta-D-Xyl-(1->4)-Rib-ol-P-Rib-ol-P-3-beta-D-GalNAc-(1->3)-beta-D-GlcNAc-(1->4)-(O-6-P-alpha-D-Man)]-Thr-[protein] + UDP-alpha-D-glucuronate = 3-O-[beta-D-GlcA-(1->3)-beta-D-Xyl-(1->4)-Rib-ol-P-Rib-ol-P-3-beta-D-GalNAc-(1->3)-beta-D-GlcNAc-(1->4)-(O-6-P-alpha-D-Man)]-Thr-[protein] + UDP + H(+) [RHEA:46860]
Member. Genes: ENSSTOG00000023913.2 (I3N2R3)
  a ganglioside GM1 + GDP-beta-L-fucose = a ganglioside Fuc-GM1 + GDP + H(+) [RHEA:48292]
Member: type 1 galactoside alpha-(1,2)-fucosyltransferase (EC 2.4.1.69); type 2 galactoside alpha-(1,2)-fucosyltransferase (EC 2.4.1.344). Genes: LOC101974597 (I3N769)
  a ganglioside GM1 + GDP-beta-L-fucose = a ganglioside Fuc-GM1 + GDP + H(+) [RHEA:48292]
  a beta-D-Gal-(1->3)-beta-D-GlcNAc-(1->3)-beta-D-Gal-(1->4)-beta-D-Glc-(1<->1')-Cer(d18:1(4E)) + GDP-beta-L-fucose = alpha-L-fucosyl-(1->2)- beta-D-galactosyl-(1->3)-N-acetyl-beta-D-glucosaminyl-(1->3)-beta-D-galactosyl-(1->4)-beta-D-glucosyl-(1<->1')-N-acylsphing-4-enine + GDP + H(+) [RHEA:32175]
  a beta-D-galactosyl-(1->4)-N-acetyl-beta-D-glucosaminyl derivative + GDP-beta-L-fucose = an alpha-L-Fuc-(1->2)-beta-D-Gal-(1->4)-beta-D-GlcNAc derivative + GDP + H(+) [RHEA:50668]
  a neolactoside nLc4Cer(d18:1(4E)) + GDP-beta-L-fucose = a neolactoside IV(2)-alpha-Fuc-nLc4Cer(d18:1(4E)) + GDP + H(+) [RHEA:48304]
  beta-D-galactosyl-(1->3)-N-acetyl-D-galactosamine + GDP-beta-L-fucose = alpha-L-fucosyl-(1->2)-beta-D-galactosyl-(1->3)-N-acetyl-D-galactosamine + GDP + H(+) [RHEA:62964]
  a ganglioside GA1 + GDP-beta-L-fucose = a ganglioside Fuc-GA1 + GDP + H(+) [RHEA:48320]
  a ganglioside GD1b + GDP-beta-L-fucose = a ganglioside Fuc-GD1b + GDP + H(+) [RHEA:48324]
  a beta-D-galactosyl-(1->3)-N-acetyl-beta-D-glucosaminyl derivative + GDP-beta-L-fucose = an alpha-L-Fuc-(1->2)-beta-D-Gal-(1->3)-beta-D-GlcNAc derivative + GDP + H(+) [RHEA:50664]
  a neolactoside nLc4Cer + GDP-beta-L-fucose = a neolactoside IV(2)-alpha-Fuc-nLc4Cer + GDP + H(+) [RHEA:48800]
  a lactoside III(4)-a-Fuc-Lc4Cer + GDP-beta-L-fucose = a lactoside IV(2),III(4)-a-[Fuc]2-Lc4Cer + GDP + H(+) [RHEA:62616]
  Lc4Cer + GDP-beta-L-fucose = alpha-L-fucosyl-(1->2)-beta-D-galactosyl-(1->3)-N-acetyl-beta-D-glucosaminyl-(1->3)-beta-D-galactosyl-(1->4)-beta-D-glucosyl-(1<->1')-ceramide + GDP + H(+) [RHEA:48792]
  a globoside GalGb4Cer (d18:1(4E)) + GDP-beta-L-fucose = a globoside Globo-H (d18:1(4E)) + GDP + H(+) [RHEA:42044]
  a ganglioside GM1 (d18:1(4E)) + GDP-beta-L-fucose = a ganglioside Fuc-GM1 (d18:1(4E)) + GDP + H(+) [RHEA:42040]
Member: type 2 galactoside alpha-(1,2)-fucosyltransferase (EC 2.4.1.344); type 1 galactoside alpha-(1,2)-fucosyltransferase (EC 2.4.1.69). Genes: Fut1 (I3MIY3)
  a ganglioside GM1 + GDP-beta-L-fucose = a ganglioside Fuc-GM1 + GDP + H(+) [RHEA:48292]
  a beta-D-galactosyl-(1->4)-N-acetyl-beta-D-glucosaminyl derivative + GDP-beta-L-fucose = an alpha-L-Fuc-(1->2)-beta-D-Gal-(1->4)-beta-D-GlcNAc derivative + GDP + H(+) [RHEA:50668]
  a ganglioside GA1 + GDP-beta-L-fucose = a ganglioside Fuc-GA1 + GDP + H(+) [RHEA:48320]
  a neolactoside nLc4Cer(d18:1(4E)) + GDP-beta-L-fucose = a neolactoside IV(2)-alpha-Fuc-nLc4Cer(d18:1(4E)) + GDP + H(+) [RHEA:48304]
  beta-D-galactosyl-(1->3)-N-acetyl-D-galactosamine + GDP-beta-L-fucose = alpha-L-fucosyl-(1->2)-beta-D-galactosyl-(1->3)-N-acetyl-D-galactosamine + GDP + H(+) [RHEA:62964]
  a beta-D-Gal-(1->3)-beta-D-GlcNAc-(1->3)-beta-D-Gal-(1->4)-beta-D-Glc-(1<->1')-Cer(d18:1(4E)) + GDP-beta-L-fucose = alpha-L-fucosyl-(1->2)- beta-D-galactosyl-(1->3)-N-acetyl-beta-D-glucosaminyl-(1->3)-beta-D-galactosyl-(1->4)-beta-D-glucosyl-(1<->1')-N-acylsphing-4-enine + GDP + H(+) [RHEA:32175]
Member: protein O-GlcNAc transferase (EC 2.4.1.255). Genes: Ogt (I3MIG1)
  L-seryl-[protein] + UDP-N-acetyl-alpha-D-glucosamine = 3-O-(N-acetyl-beta-D-glucosaminyl)-L-seryl-[protein] + UDP + H(+) [RHEA:48904]
  L-threonyl-[protein] + UDP-N-acetyl-alpha-D-glucosamine = 3-O-(N-acetyl-beta-D-glucosaminyl)-L-threonyl-[protein] + UDP + H(+) [RHEA:48908]
Member: polypeptide N-acetylgalactosaminyltransferase (EC 2.4.1.41). Genes: Galnt3 (I3LXB7), GALNT11 (I3M5I9), Galnt10 (I3MCH7), Galnt6 (I3MD64), Galntl6 (I3MDN2), Galnt17 (I3MDP0), Galnt14 (I3MIM3), Galnt2 (I3MS90), GALNT7 (I3MY72), Galnt15 (I3N237), Galnt16 (I3N345), Galnt12 (I3NFK4)
  L-threonyl-[protein] + UDP-N-acetyl-alpha-D-galactosamine = a 3-O-[N-acetyl-alpha-D-galactosaminyl]-L-threonyl-[protein] + UDP + H(+) [RHEA:52424]
  L-seryl-[protein] + UDP-N-acetyl-alpha-D-galactosamine = a 3-O-[N-acetyl-alpha-D-galactosaminyl]-L-seryl-[protein] + UDP + H(+) [RHEA:23956]
Member: ditrans,polycis-polyprenyl diphosphate synthase [(2E,6E)-farnesyl diphosphate specific] (EC 2.5.1.87). Genes: Nus1 (I3MVZ4)
  n isopentenyl diphosphate + (2E,6E)-farnesyl diphosphate = a di-trans,poly-cis-polyprenyl diphosphate + n diphosphate [RHEA:53008]
Member: dolichyl-phosphate-mannose--protein mannosyltransferase (EC 2.4.1.109). Genes: Pomt2 (I3M128), Pomt1 (I3M3G5)
  a di-trans,poly-cis-dolichyl beta-D-mannosyl phosphate + L-threonyl-[protein] = 3-O-(alpha-D-mannosyl)-L-threonyl-[protein] + a di-trans,poly-cis-dolichyl phosphate + H(+) [RHEA:53396]
  a di-trans,poly-cis-dolichyl beta-D-mannosyl phosphate + L-seryl-[protein] = 3-O-(alpha-D-mannosyl)-L-seryl-[protein] + a di-trans,poly-cis-dolichyl phosphate + H(+) [RHEA:17377]
Member: D-ribitol-5-phosphate cytidylyltransferase (EC 2.7.7.40). Genes: Crppa (I3MY50)
  D-ribose 5-phosphate + CTP + H(+) = CDP-D-ribose + diphosphate [RHEA:53872]
  D-ribulose 5-phosphate + CTP + H(+) = CDP-D-ribulose + diphosphate [RHEA:53612]
  D-ribitol 5-phosphate + CTP + H(+) = CDP-L-ribitol + diphosphate [RHEA:12456]
Member. Genes: POMGNT1 (I3MDB9), Pomgnt1 (A0A287D4K7)
  3-O-(alpha-D-mannosyl)-L-threonyl-[protein] + UDP-N-acetyl-alpha-D-glucosamine = 3-O-(N-acetyl-beta-D-glucosaminyl-(1->2)-alpha-D-mannosyl)-L-threonyl-[protein] + UDP + H(+) [RHEA:54128]
Member. Genes: Fut7 (I3MWF2)
  an N-acetyl-alpha-neuraminyl-(2->3)-beta-D-galactosyl-(1->4)-N-acetyl-beta-D-glucosaminyl derivative + GDP-beta-L-fucose = an alpha-Neu5Ac-(2->3)-beta-D-Gal-(1->4)-[alpha-L-Fuc-(1->3)]-beta-D-GlcNAc derivative + GDP + H(+) [RHEA:56076]
Member: 4-galactosyl-N-acetylglucosaminide 3-alpha-L-fucosyltransferase (EC 2.4.1.152). Genes: Fut9 (I3LWA4)
  an N-acetyl-alpha-neuraminyl-(2->3)-beta-D-galactosyl-(1->4)-N-acetyl-beta-D-glucosaminyl derivative + GDP-beta-L-fucose = an alpha-Neu5Ac-(2->3)-beta-D-Gal-(1->4)-[alpha-L-Fuc-(1->3)]-beta-D-GlcNAc derivative + GDP + H(+) [RHEA:56076]
  a beta-D-galactosyl-(1->4)-N-acetyl-beta-D-glucosaminyl derivative + GDP-beta-L-fucose = a beta-D-galactosyl-(1->4)-[alpha-L-fucosyl-(1->3)]-N-acetyl-beta-D-glucosaminyl derivative + GDP + H(+) [RHEA:14257]
  a neolactoside nLc4Cer + GDP-beta-L-fucose = a neolactoside III(3)-alpha-Fuc-nLc4Cer + GDP + H(+) [RHEA:48376]
  an alpha-Neu5Ac-(2->3)-beta-D-Gal-(1->4)-beta-D-GlcNAc-(1->3)-beta-D-Gal-(1->4)-beta-D-GlcNAc derivative + GDP-beta-L-fucose = an alpha-Neu5Ac-(2->3)-beta-D-Gal-(1->4)-beta-D-GlcNAc-(1->3)-beta-D-Gal-(1->4)-[alpha-L-Fuc-(1->3)]-beta-D-GlcNAc derivative + GDP + H(+) [RHEA:68044]
  beta-D-Gal-(1->4)-beta-D-GlcNAc-(1->3)-beta-D-Gal-(1->4)-D-Glc + GDP-beta-L-fucose = beta-D-Gal-(1->4)-[alpha-L-Fuc-(1->3)]-beta-D-GlcNAc-(1->3)-beta-D-Gal-(1->4)-D-Glc + GDP + H(+) [RHEA:77187]
  alpha-N-glycoloylneuraminosyl-(2->3)-beta-D-galactosyl-(1->4)-N-acetyl-beta-D-glucosaminyl-(1->3)-beta-D-galactosyl-(1->4)-N-acetyl-beta-D-glucosaminyl-(1->3)-beta-D-galactosyl-(1->4)-beta-D-glucosyl-(1<->1')-ceramide + GDP-beta-L-fucose = alpha-N-glycoloylneuraminosyl-(2->3)-beta-D-galactosyl-(1->4)-N-acetyl-beta-D-glucosaminyl-(1->3)-beta-D-galactosyl-(1->4)-[alpha-L-fucosyl-(1->3)]-N-acetyl-beta-D-glucosaminyl-(1->3)-beta-D-galactosyl-(1->4)-beta-D-glucosyl-(1<->1')-ceramide + GDP + H(+) [RHEA:48388]
  an alpha-L-Fuc-(1->2)-beta-D-Gal-(1->4)-beta-D-GlcNAc derivative + GDP-beta-L-fucose = an alpha-L-Fuc-(1->2)-beta-D-Gal-(1->4)-[alpha-L-Fuc-(1->3)]-beta-D-GlcNAc derivative + GDP + H(+) [RHEA:77191]
  alpha-D-galactosyl-(1->3)-beta-D-galactosyl-(1->4)-N-acetyl-beta-D-glucosaminyl-(1->3)-beta-D-galactosyl-(1->4)-beta-D-glucosyl-(1<->1')-ceramide + GDP-beta-L-fucose = a neolactoside IV(3)-alpha-Gal,III(3)-alpha-Fuc-nLc4Cer + GDP + H(+) [RHEA:48380]
Member: 4-galactosyl-N-acetylglucosaminide 3-alpha-L-fucosyltransferase (EC 2.4.1.152); 3-galactosyl-N-acetylglucosaminide 4-alpha-L-fucosyltransferase (EC 2.4.1.65). Genes: LOC101956577 (I3MYL8)
  an N-acetyl-alpha-neuraminyl-(2->3)-beta-D-galactosyl-(1->4)-N-acetyl-beta-D-glucosaminyl derivative + GDP-beta-L-fucose = an alpha-Neu5Ac-(2->3)-beta-D-Gal-(1->4)-[alpha-L-Fuc-(1->3)]-beta-D-GlcNAc derivative + GDP + H(+) [RHEA:56076]
  a beta-D-galactosyl-(1->4)-N-acetyl-beta-D-glucosaminyl derivative + GDP-beta-L-fucose = a beta-D-galactosyl-(1->4)-[alpha-L-fucosyl-(1->3)]-N-acetyl-beta-D-glucosaminyl derivative + GDP + H(+) [RHEA:14257]
  an alpha-Neu5Ac-(2->3)-beta-D-Gal-(1->4)-beta-D-GlcNAc-(1->3)-beta-D-Gal-(1->4)-[alpha-L-Fuc-(1->3)]-beta-D-GlcNAc derivative + GDP-beta-L-fucose = an alpha-Neu5Ac-(2->3)-beta-D-Gal-(1->4)-[alpha-L-Fuc-(1->3)]-beta-D-GlcNAc-(1->3)-beta-D-Gal-(1->4)-[alpha-L-Fuc-(1->3)]-beta-D-GlcNAc derivative + GDP + H(+) [RHEA:52864]
  beta-D-galactosyl-(1->4)-N-acetyl-D-glucosamine + GDP-beta-L-fucose = beta-D-galactosyl-(1->4)-[alpha-L-fucosyl-(1->3)]-N-acetyl-D-glucosamine + GDP + H(+) [RHEA:62824]
  a neolactoside nLc4Cer + GDP-beta-L-fucose = a neolactoside III(3)-alpha-Fuc-nLc4Cer + GDP + H(+) [RHEA:48376]
  a beta-D-galactosyl-(1->3)-N-acetyl-beta-D-glucosaminyl derivative + GDP-beta-L-fucose = a beta-D-galactosyl-(1->3)-[alpha-L-fucosyl-(1->4)]-N-acetyl-beta-D-glucosaminyl derivative + GDP + H(+) [RHEA:23628]
  N-acetyl-alpha-neuraminosyl-(2->3)-beta-D-galactosyl-(1->4)-N-acetyl-beta-D-glucosamine + GDP-beta-L-fucose = N-acetyl-alpha-neuraminosyl-(2->3)-beta-D-galactosyl-(1->4)-[alpha-L-fucosyl-(1->3)]-N-acetyl-beta-D-glucosamine + GDP + H(+) [RHEA:62836]
  alpha-L-Fuc-(1->2)-beta-D-Gal-(1->4)-D-GlcNAc + GDP-beta-L-fucose = alpha-L-Fuc-(1->2)-beta-D-Gal-(1->4)-[alpha-L-Fuc-(1->3)]-D-GlcNAc + GDP + H(+) [RHEA:62900]
  an alpha-Neu5Ac-(2->3)-beta-D-Gal-(1->3)-D-GlcNAc derivative + GDP-beta-L-fucose = an alpha-Neu5Ac-(2->3)-beta-D-Gal-(1->3)-[alpha-L-Fuc-(1->4)]-beta-D-GlcNAc derivative + GDP + H(+) [RHEA:62904]
  a neolactoside nLc6Cer + GDP-beta-L-fucose = beta-D-galactosyl-(1->4)-N-acetyl-beta-D-glucosaminyl-(1->3)-beta-D-galactosyl-(1->4)-[alpha-L-fucosyl-(1->3)]-N-acetyl-beta-D-glucosaminyl-(1->3)-beta-D-galactosyl-(1->4)-beta-D-glucosyl-(1<->1')-ceramide + GDP + H(+) [RHEA:48364]
  a neolactoside nLc6Cer(d18:1(4E)) + GDP-beta-L-fucose = a neolactoside III(3)-alpha-Fuc-nLc6Cer(d18:1(4E)) + GDP + H(+) [RHEA:48336]
  a neolactoside VI(3)-alpha-NeuNAc-nLc6Cer + GDP-beta-L-fucose = a neolactoside VI(3)-alpha-NeuAc,III(3)-alphaFuc-nLc6Cer + GDP + H(+) [RHEA:48352]
  a neolactoside nLc4Cer(d18:1(4E)) + GDP-beta-L-fucose = a neolactoside III(3)-alpha-Fuc-nLc4Cer(d18:1(4E)) + GDP + H(+) [RHEA:48332]
Member: 4-galactosyl-N-acetylglucosaminide 3-alpha-L-fucosyltransferase (EC 2.4.1.152). Genes: ENSSTOG00000006910.2 (I3M8R7)
  an N-acetyl-alpha-neuraminyl-(2->3)-beta-D-galactosyl-(1->4)-N-acetyl-beta-D-glucosaminyl derivative + GDP-beta-L-fucose = an alpha-Neu5Ac-(2->3)-beta-D-Gal-(1->4)-[alpha-L-Fuc-(1->3)]-beta-D-GlcNAc derivative + GDP + H(+) [RHEA:56076]
  a beta-D-galactosyl-(1->4)-N-acetyl-beta-D-glucosaminyl derivative + GDP-beta-L-fucose = a beta-D-galactosyl-(1->4)-[alpha-L-fucosyl-(1->3)]-N-acetyl-beta-D-glucosaminyl derivative + GDP + H(+) [RHEA:14257]
  an alpha-Neu5Ac-(2->3)-beta-D-Gal-(1->4)-beta-D-GlcNAc-(1->3)-beta-D-Gal-(1->4)-beta-D-GlcNAc derivative + GDP-beta-L-fucose = an alpha-Neu5Ac-(2->3)-beta-D-Gal-(1->4)-beta-D-GlcNAc-(1->3)-beta-D-Gal-(1->4)-[alpha-L-Fuc-(1->3)]-beta-D-GlcNAc derivative + GDP + H(+) [RHEA:68044]
  an alpha-Neu5Ac-(2->3)-beta-D-Gal-(1->4)-beta-D-GlcNAc6S derivative + GDP-beta-L-fucose = an alpha-Neu5Ac-(2->3)-beta-D-Gal-(1->4)-[alpha-L-Fuc-(1->3)]-beta-D-GlcNAc6S derivative + GDP + H(+) [RHEA:62004]
Member: EGF-domain serine glucosyltransferase (EC 2.4.1.376); EGF-domain serine xylosyltransferase (EC 2.4.2.63). Genes: Poglut2 (I3M7L7), Poglut3 (I3MX03)
  L-seryl-[EGF-like domain protein] + UDP-alpha-D-glucose = 3-O-(beta-D-glucosyl)-L-seryl-[EGF-like domain protein] + UDP + H(+) [RHEA:58116]
  L-seryl-[EGF-like domain protein] + UDP-alpha-D-xylose = 3-O-(beta-D-xylosyl)-L-seryl-[EGF-like domain protein] + UDP + H(+) [RHEA:62016]
Member. Genes: Uggt2 (I3MF19), Uggt1 (I3MKV8)
  N(4)-(alpha-D-Man-(1->2)-alpha-D-Man-(1->2)-alpha-D-Man-(1->3)-[alpha-D-Man-(1->2)-alpha-D-Man-(1->3)-[alpha-D-Man-(1->2)-alpha-D-Man-(1->6)]-alpha-D-Man-(1->6)]-beta-D-Man-(1->4)-beta-D-GlcNAc-(1->4)-beta-D-GlcNAc)-L-asparaginyl-[protein] (N-glucan mannose isomer 9A1,2,3B1,2,3) + UDP-alpha-D-glucose = N(4)-(alpha-D-Glc-(1->3)-alpha-D-Man-(1->2)-alpha-D-Man-(1->2)-alpha-D-Man-(1->3)-[alpha-D-Man-(1->2)-alpha-D-Man-(1->3)-[alpha-D-Man-(1->2)-alpha-D-Man-(1->6)]-alpha-D-Man-(1->6)]-beta-D-Man-(1->4)-beta-D-GlcNAc-(1->4)-beta-D-GlcNAc)-L-asparaginyl-[protein] + UDP + H(+) [RHEA:61304]
Member: EGF-domain serine xylosyltransferase (EC 2.4.2.63); EGF-domain serine glucosyltransferase (EC 2.4.1.376). Genes: Poglut2 (A0A287CX80)
  L-seryl-[EGF-like domain protein] + UDP-alpha-D-xylose = 3-O-(beta-D-xylosyl)-L-seryl-[EGF-like domain protein] + UDP + H(+) [RHEA:62016]
  L-seryl-[EGF-like domain protein] + UDP-alpha-D-glucose = 3-O-(beta-D-glucosyl)-L-seryl-[EGF-like domain protein] + UDP + H(+) [RHEA:58116]
Member: peptide-O-fucosyltransferase (EC 2.4.1.221). Genes: Pofut4 (I3N1L4), Pofut3 (I3NHU5)
  L-seryl-[protein] + GDP-beta-L-fucose = 3-O-(alpha-L-fucosyl)-L-seryl-[protein] + GDP + H(+) [RHEA:63644]
  L-threonyl-[protein] + GDP-beta-L-fucose = 3-O-(alpha-L-fucosyl)-L-threonyl-[protein] + GDP + H(+) [RHEA:70491]
Member: peptide-O-fucosyltransferase (EC 2.4.1.221). Genes: Pofut1 (I3MN39), Pofut2 (I3NFQ6)
  L-threonyl-[protein] + GDP-beta-L-fucose = 3-O-(alpha-L-fucosyl)-L-threonyl-[protein] + GDP + H(+) [RHEA:70491]
  L-seryl-[protein] + GDP-beta-L-fucose = 3-O-(alpha-L-fucosyl)-L-seryl-[protein] + GDP + H(+) [RHEA:63644]
Member: polyprenal reductase (EC 1.3.1.94); 3-oxo-5alpha-steroid 4-dehydrogenase (NADP(+)) (EC 1.3.1.22). Genes: Srd5a3 (I3MR19)
  a di-trans,poly-cis-dolichal + NADP(+) = a di-trans,poly-cis-polyprenal + NADPH + H(+) [RHEA:80727]
  androst-4-ene-3,17-dione + NADPH + H(+) = 5alpha-androstan-3,17-dione + NADP(+) [RHEA:50816]
  17beta-hydroxy-5alpha-androstan-3-one + NADP(+) = testosterone + NADPH + H(+) [RHEA:50820]
  a 3-oxo-5alpha-steroid + NADP(+) = a 3-oxo-Delta(4)-steroid + NADPH + H(+) [RHEA:54384]
Other members. Genes: Dpm2 (I3M1H4), Galnt1 (I3M223), Poglut1 (I3M380), Tmtc3 (I3M4F3), RPN1 (I3M4N7), Alg9 (I3M5J0), Tmtc4 (I3M6A2), Tmtc2 (I3M938), Dad1 (I3MAM8), Alg8 (I3MB20), Dpm3 (I3MCC4), Magt1 (I3MG94), Tusc3 (I3MGD6), GALNT13 (I3MHQ1), Rpn2 (I3MHY3), Ddost (I3MQ59), Tmtc1 (I3MQB7), Galnt18 (I3MR30), LOC101973221 (I3MTE1), Ostc (I3MVB9), Galnt5 (I3NCX1), B4galt7 (A0A287D0V9), Pomt1 (A0A287D7E3)
